Pathway: Pantothenate and CoA biosynthesis - Luteolibacter ambystomatis
KEGG pathway lamb00770
Organism: Luteolibacter ambystomatis (Prokaryotes > Bacteria > Verrucomicrobiota > Luteolibacter)
Genes are placed on KEGG's reference pathway by orthology. The organism may not use every step.
Class: Metabolism > Metabolism of cofactors and vitamins

Pantothenate biosynthesis, valine/L-aspartate => pantothenate (module M00119, complete in this genome):
1. L-Valine <=> 3-Methyl-2-oxobutanoic acid. L-Valine + 2-Oxoglutarate <=> 3-Methyl-2-oxobutanoic acid + L-Glutamate (R01214, EC 2.6.1.42). Catalysed by branched-chain amino acid aminotransferase: KBB96_07320, ilvE (KBB96_11575).
2. 3-Methyl-2-oxobutanoic acid => 2-Dehydropantoate. 5,10-Methylenetetrahydrofolate + 3-Methyl-2-oxobutanoic acid + H2O <=> Tetrahydrofolate + 2-Dehydropantoate (R01226, EC 2.1.2.11). Catalysed by 3-methyl-2-oxobutanoate hydroxymethyltransferase: panB (KBB96_11155).
3. 2-Dehydropantoate <=> (R)-Pantoate. (R)-Pantoate + NADP+ <=> 2-Dehydropantoate + NADPH + H+ (R02472, EC 1.1.1.169). Catalysed by 2-dehydropantoate 2-reductase: KBB96_04020.
4. New starting compound: L-Aspartate => beta-Alanine. L-Aspartate <=> beta-Alanine + CO2 (R00489, EC 4.1.1.11). Catalysed by aspartate 1-decarboxylase: KBB96_14925.
5. (R)-Pantoate + beta-Alanine => Pantothenate. ATP + (R)-Pantoate + beta-Alanine <=> AMP + Diphosphate + Pantothenate (R02473, EC 6.3.2.1). Catalysed by pantoate--beta-alanine ligase: KBB96_13235.

Coenzyme A biosynthesis, pantothenate => CoA (module M00120, complete in this genome):
1. Pantothenate => D-4'-Phosphopantothenate. ATP + Pantothenate <=> ADP + D-4'-Phosphopantothenate (R03018, EC 2.7.1.33). Catalysed by type III pantothenate kinase: KBB96_17800.
2. D-4'-Phosphopantothenate => (R)-4'-Phosphopantothenoyl-L-cysteine. CTP + D-4'-Phosphopantothenate + L-Cysteine <=> CMP + Diphosphate + (R)-4'-Phosphopantothenoyl-L-cysteine (R04231, EC 6.3.2.5). Catalysed by phosphopantothenoylcysteine decarboxylase / phosphopantothenate---cysteine ligase: coaBC (KBB96_19215).
3. (R)-4'-Phosphopantothenoyl-L-cysteine => Pantetheine 4'-phosphate. (R)-4'-Phosphopantothenoyl-L-cysteine <=> Pantetheine 4'-phosphate + CO2 (R03269, EC 4.1.1.36). Catalysed by phosphopantothenoylcysteine decarboxylase / phosphopantothenate---cysteine ligase: coaBC.
4. Pantetheine 4'-phosphate <=> Dephospho-CoA. ATP + Pantetheine 4'-phosphate <=> Diphosphate + Dephospho-CoA (R03035, EC 2.7.7.3). Catalysed by pantetheine-phosphate adenylyltransferase: coaD (KBB96_11635).
5. Dephospho-CoA => CoA. ATP + Dephospho-CoA <=> ADP + CoA (R00130, EC 2.7.1.24). Catalysed by dephospho-CoA kinase: coaE (KBB96_12160).

Further reactions:
  Pantetheine 4'-phosphate <=> Dephospho-CoA. Dephospho-CoA + H2O <=> Pantetheine 4'-phosphate + AMP (R03036, EC 3.6.1.9). Catalysed by nucleoside triphosphate diphosphatase: mazG (KBB96_17515).
  CoA + Apo-[acyl-carrier protein] => Acyl-carrier protein + Adenosine 3',5'-bisphosphate. CoA + Apo-[acyl-carrier protein] <=> Adenosine 3',5'-bisphosphate + Acyl-carrier protein (R01625, EC 2.7.8.7, 2.7.8.-). Catalysed by holo-[acyl-carrier protein] synthase: acpS (KBB96_05835); 4'-phosphopantetheinyl transferase: KBB96_12110.
  Pyruvate => (S)-2-Acetolactate. (S)-2-Acetolactate + CO2 <=> 2 Pyruvate (R00226, EC 2.2.1.6). Catalysed by acetolactate synthase I/II/III large subunit: ilvB (KBB96_00235); acetolactate synthase I/III small subunit: ilvN (KBB96_00230).
  (S)-2-Acetolactate => (R)-2,3-Dihydroxy-3-methylbutanoate. (R)-2,3-Dihydroxy-3-methylbutanoate + NADP+ <=> (S)-2-Acetolactate + NADPH + H+ (R04439, EC 1.1.1.86). Catalysed by ketol-acid reductoisomerase: ilvC (KBB96_14105).
  (R)-2,3-Dihydroxy-3-methylbutanoate => 3-Methyl-2-oxobutanoic acid. (R)-2,3-Dihydroxy-3-methylbutanoate <=> 3-Methyl-2-oxobutanoic acid + H2O (R04441, EC 4.2.1.9). Catalysed by dihydroxy-acid dehydratase: ilvD (KBB96_02790), ilvD (KBB96_10600).
  Pantetheine => Pantetheine 4'-phosphate. ATP + Pantetheine <=> ADP + Pantetheine 4'-phosphate (R02971, EC 2.7.1.33). Catalysed by type III pantothenate kinase: KBB96_17800.
  N-((R)-Pantothenoyl)-L-cysteine => (R)-4'-Phosphopantothenoyl-L-cysteine. ATP + N-((R)-Pantothenoyl)-L-cysteine <=> ADP + (R)-4'-Phosphopantothenoyl-L-cysteine (R04391, EC 2.7.1.33). Catalysed by type III pantothenate kinase: KBB96_17800.

Modules complete in this genome:
  Valine/isoleucine biosynthesis, pyruvate => valine / 2-oxobutanoate => isoleucine (M00019)
  Pantothenate biosynthesis, valine/L-aspartate => pantothenate (M00119)
  Coenzyme A biosynthesis, pantothenate => CoA (M00120)
